# Vesicle trafficking > post-Golgi trafficking > target membrane fusion > membrane fusion complexes > Qb-type SNARE components

Organism: Chenopodium quinoa
Source: MapMan bin assignment (PLAZA 5.0)

Vesicle trafficking > post-Golgi trafficking > target membrane fusion > membrane fusion complexes > Qb-type SNARE components > VTI-group component (7):
LOC110700634 AUR62038112 LOC110706372 AUR62021635 LOC110689645 LOC110683633 AUR62005845

Vesicle trafficking > post-Golgi trafficking > target membrane fusion > membrane fusion complexes > Qb-type SNARE components > membrin-group component (3):
AUR62033108, LOC110727900, AUR62033107

Vesicle trafficking > post-Golgi trafficking > target membrane fusion > membrane fusion complexes > Qb-type SNARE components > GOS-group component (5):
- AUR62026987
- AUR62030826
- AUR62030827
- LOC110714265 (Golgi SNAP receptor complex member 1-2)
- LOC110721470 (Golgi SNAP receptor complex member 1-2-like)

Vesicle trafficking > post-Golgi trafficking > target membrane fusion > membrane fusion complexes > Qb-type SNARE components > NPSN-group component (4):
- AUR62029979
- LOC110717381 (novel plant SNARE 13-like)
- LOC110730267 (novel plant SNARE 11-like)
- LOC110732444 (novel plant SNARE 11-like)

Vesicle trafficking > post-Golgi trafficking > target membrane fusion > membrane fusion complexes > Qb-type SNARE components > Sec20-group component (2):
- LOC110689123 (vesicle transport protein SEC20-like)
- LOC110734970 (uncharacterized LOC110734970)

Identifier: 22.3.5.1.2
Parent bin: Vesicle trafficking > post-Golgi trafficking > target membrane fusion > membrane fusion complexes
Child terms with annotated genes: Vesicle trafficking > post-Golgi trafficking > target membrane fusion > membrane fusion complexes > Qb-type SNARE components > VTI-group component (7); Vesicle trafficking > post-Golgi trafficking > target membrane fusion > membrane fusion complexes > Qb-type SNARE components > membrin-group component (3); Vesicle trafficking > post-Golgi trafficking > target membrane fusion > membrane fusion complexes > Qb-type SNARE components > GOS-group component (5); Vesicle trafficking > post-Golgi trafficking > target membrane fusion > membrane fusion complexes > Qb-type SNARE components > NPSN-group component (4); Vesicle trafficking > post-Golgi trafficking > target membrane fusion > membrane fusion complexes > Qb-type SNARE components > Sec20-group component (2)
